A KEGG organism pathway
Organism: Triticum dicoccoides (wild emmer wheat) (Eukaryotes > Plants > Monocots > Grass family)
The steps and any description are KEGG's general ones. This genome's genes are matched to them by orthology.

## Genes
  119268982: probable serine acetyltransferase 1 [K00640; EC 2.3.1.30]
  119276969: probable serine acetyltransferase 1 [K00640; EC 2.3.1.30]
  119284794: probable serine acetyltransferase 4 [K00640; EC 2.3.1.30]
  119288263: probable serine acetyltransferase 5 [K00640; EC 2.3.1.30]
  119291369: probable serine acetyltransferase 4 [K00640; EC 2.3.1.30]
  119291907: probable serine acetyltransferase 2 [K00640; EC 2.3.1.30]
  119304015: probable serine acetyltransferase 2 [K00640; EC 2.3.1.30]
  119349166: probable serine acetyltransferase 5 [K00640; EC 2.3.1.30]

The pathway described above: Exopolysaccharide biosynthesis - Triticum dicoccoides (wild emmer wheat)
KEGG pathway tdc00543
Class: Metabolism > Glycan biosynthesis and metabolism

Extracellular polysaccharides or exopolysaccharides (EPS) are diverse macromolecules synthesized by microorganisms and secreted into the surrounding environment. Major parts of biofilms for bacterial communities are formed by exopolysaccharides, such as colonic acid, alginate, Psl polysaccharide, poly-N-acetyl-glucosamine and vibrio polysaccharide. Other examples of EPSs include amylovoran and stewartan in plant-pathogenic bacteria, as well as industrially used xanthan.
